Valine, leucine, and isoleucine metabolism in Allochromatium vinosum DSM 180
Subsystem of EMBL GEMs Allochromatium vinosum DSM 180, a genome-scale metabolic model of Allochromatium vinosum DSM 180. It holds 15 reactions and 15 genes.
The model file names no subsystems; reactions are grouped by the subsystem or pathway that their identifiers have in BiGG, VMH, KEGG or MetaCyc, so a group may be only a fragment of its pathway.

1. Acetolactate synthase, EC 2.2.1.6
   H+ + 2 Pyruvate → (S)-2-Acetolactate + CO2  (cytosol)
   Genes: WP_012971780.1 or (WP_012970167.1 and WP_012970168.1) or (WP_012970168.1 and WP_012971780.1) or (WP_012971780.1 and WP_012971803.1)

2. Ketol-acid reductoisomerase (2,3-dihydroxy-3-methylbutanoate), EC 1.1.1.86
   (R)-2,3-Dihydroxy-3-methylbutanoate + NADP+ ⇌ (S)-2-Acetolactate + H+ + NADPH  (cytosol)
   Genes: WP_012970169.1

3. Dihydroxy-acid dehydratase (2,3-dihydroxy-3-methylbutanoate), EC 4.2.1.9
   (R)-2,3-Dihydroxy-3-methylbutanoate → 3-Methyl-2-oxobutanoate + H2O  (cytosol)
   Genes: WP_012970940.1 or WP_012971122.1

4. 2-isopropylmalate synthase, EC 2.3.3.13
   3-Methyl-2-oxobutanoate + Acetyl-CoA + H2O → 3-Carboxy-3-hydroxy-4-methylpentanoate + CoA + H+  (cytosol)
   Genes: WP_012969593.1 or WP_012970588.1 or WP_012972126.1

5. 2-isopropylmalate hydratase, EC 4.2.1.33
   2-Isopropylmaleate + H2O ⇌ 3-Carboxy-3-hydroxy-4-methylpentanoate  (cytosol)
   Genes: WP_012970814.1 and WP_012970815.1

6. Valine transaminase, EC 2.6.1.6
   2-Oxoglutarate + L-Valine ⇌ 3-Methyl-2-oxobutanoate + L-Glutamate  (cytosol)
   Genes: WP_012971296.1

7. Isoleucine transaminase, EC 2.6.1.42
   2-Oxoglutarate + L-Isoleucine ⇌ (S)-3-Methyl-2-oxopentanoate + L-Glutamate  (cytosol)
   Genes: WP_012971296.1

8. Leucine transaminase (irreversible), EC 2.6.1.67
   4-Methyl-2-oxopentanoate + L-Glutamate → 2-Oxoglutarate + L-Leucine  (cytosol)
   Genes: WP_012971296.1

9. 3-isopropylmalate dehydrogenase, EC 1.1.1.85
   3-Carboxy-2-hydroxy-4-methylpentanoate + NAD+ → 3-Carboxy-4-methyl-2-oxopentanoate + H+ + NADH  (cytosol)
   Genes: WP_012970813.1

10. 2-Oxo-4-methyl-3-carboxypentanoate decarboxylation, EC 1.1.1.85
   3-Carboxy-4-methyl-2-oxopentanoate + H+ → 4-Methyl-2-oxopentanoate + CO2  (cytosol)
   Genes: none (spontaneous)

11. 3-isopropylmalate dehydratase, EC 4.2.1.33
   3-Carboxy-2-hydroxy-4-methylpentanoate ⇌ 2-Isopropylmaleate + H2O  (cytosol)
   Genes: WP_012970814.1 and WP_012970815.1

12. L-threonine deaminase, EC 4.3.1.19
   L-Threonine → 2-Oxobutanoate + Ammonium  (cytosol)
   Genes: WP_012971403.1

13. 2-aceto-2-hydroxybutanoate synthase, EC 2.2.1.6
   2-Oxobutanoate + H+ + Pyruvate → (S)-2-Aceto-2-hydroxybutanoate + CO2  (cytosol)
   Genes: (WP_012970167.1 and WP_012970168.1) or (WP_012970168.1 and WP_012971780.1) or (WP_012971780.1 and WP_012971803.1)

14. Ketol-acid reductoisomerase (2-Acetolactate), EC 1.1.1.86
   (S)-2-Aceto-2-hydroxybutanoate + H+ + NADPH ⇌ (R)-2,3-Dihydroxy-3-methylpentanoate + NADP+  (cytosol)
   Genes: WP_012970169.1

15. Dihydroxy-acid dehydratase (2,3-dihydroxy-3-methylpentanoate), EC 4.2.1.9
   (R)-2,3-Dihydroxy-3-methylpentanoate → (S)-3-Methyl-2-oxopentanoate + H2O  (cytosol)
   Genes: WP_012970940.1 or WP_012971122.1